# DNA replication - Asaia bogorensis
KEGG pathway abg03030
Organism: Asaia bogorensis (Prokaryotes > Bacteria > Alphaproteobacteria > Asaia)
Projected from a reference pathway through KEGG orthologs, so not all of it need apply to this organism.
Class: Genetic Information Processing > Replication and repair

[Genes]
* dnaQ (Asbog_01700): DNA polymerase III subunit epsilon [K02342; EC 2.7.7.7]
* dnaE (Asbog_01114): DNA polymerase III subunit alpha [K02337; EC 2.7.7.7]
* dnaX (Asbog_02033): DNA polymerase III subunit gamma/tau [K02343; EC 2.7.7.7]
* holB (Asbog_01329): DNA polymerase III subunit delta' [K02341; EC 2.7.7.7]
* holA (Asbog_00700): DNA polymerase III subunit delta [K02340; EC 2.7.7.7]
* Asbog_02430: DNA polymerase III subunit chi [K02339; EC 2.7.7.7]
* dnaN (Asbog_01213): DNA polymerase III subunit beta [K02338; EC 2.7.7.7]
* dnaB (Asbog_00046): prophage replicative DNA helicase DnaB [K02314; EC 5.6.2.3]
* dnaB (Asbog_02684): prophage replicative DNA helicase DnaB [K02314; EC 5.6.2.3]
* dnaG (Asbog_02014): DNA primase [K02316; EC 2.7.7.101]
* ssb (Asbog_02554): single-stranded DNA-binding protein Ssb [K03111]
* rnhA (Asbog_00993): ribonuclease H [K03469; EC 3.1.26.4]
* rnhB (Asbog_00766): ribonuclease HII [K03470; EC 3.1.26.4]
* polA (Asbog_00825): DNA polymerase I [K02335; EC 2.7.7.7]
* Asbog_01011: DNA ligase [K01972; EC 6.5.1.2]
